One subsystem of Gut microbiome atlas model msp_0749, a genome-scale metabolic model of unclassified Sutterella (metagenomic species pangenome msp_0749): 5 reactions.
The model file names no subsystems; reactions are grouped by the subsystem or pathway that their identifiers have in BiGG, VMH, KEGG or MetaCyc, so a group may be only a fragment of its pathway.

1. Carbonic acid hydro-lyase, EC 4.2.1.1
   H+ + H2CO3 <-> H2O + CO2  (cytosol)

2. Ammonia:(acceptor) oxidoreductase, EC 1.7.1.10, 1.7.99.1
   NADH + 2 H+ + Hydroxylamine -> H2O + NAD + NH3  (cytosol)

3. ATP:carbamate phosphotransferase, EC 2.7.2.2
   ADP + Carbamoylphosphate -> ATP + H+ + Carbamate  (cytosol)

4. ammonia:ferricytochrome-c oxidoreductase, EC 1.7.2.2
   2 H2O + NH3 + 6 Cytochrome c3+ -> 8 H+ + Nitrite + 6 Cytochrome c2+  (cytosol)

5. ethylnitronate:oxygen 2-oxidoreductase (nitrite-forming), EC 1.13.12.16
   O2 + FMNH2 + Ethylnitronate -> H2O + FMN + Acetaldehyde + Nitrite  (cytosol)

Subsystem: Nitrogen metabolism